# Adam17
Organism: Rattus norvegicus
Protein name: Disintegrin and metalloproteinase domain-containing protein 17

Receptors in cell-cell communication lists:
Cd9 (CD9 antigen): listed by ConnectomeDB2025; inferred from the human pair; PMID 21365281
Il1r2 (Interleukin-1 receptor type 2): listed by ConnectomeDB2025; inferred from the human pair; PMID 22575642
Il6r (Interleukin-6 receptor subunit alpha): listed by ConnectomeDB2025; inferred from the human pair; PMID 22575642
Itga5: listed by ConnectomeDB2025; inferred from the human pair; PMID 14970227
Itga6: listed by ConnectomeDB2025; inferred from the human pair; PMID 23888051
Itgb1 (Integrin beta-1): listed by ConnectomeDB2025; inferred from the human pair; PMID 14970227, 23888051
Tnfrsf1a (Tumor necrosis factor receptor superfamily member 1A): listed by ConnectomeDB2025; inferred from the human pair; PMID 28794434